MapMan bin: Cell cycle organisation > mitosis and meiosis > meiotic recombination > meiotic crossover > class II interference-insensitive crossover pathway > MUS81-independent pathway > endonuclease (FAN1)
Species: Quercus lobata
Database: MapMan bin assignment (PLAZA 5.0)
Identifier: 13.3.5.5.2.2.1
Parent bin: Cell cycle organisation > mitosis and meiosis > meiotic recombination > meiotic crossover > class II interference-insensitive crossover pathway > MUS81-independent pathway

Genes assigned to this bin (1):
- QL06p027729
